Galactose metabolism in Streptomyces montanus

Class: Carbohydrate metabolism. Proteins placed by automatic annotation (unreviewed entries).

Member: galactokinase (EC 2.7.1.6). Genes: galK (FE633_41615, A0A5R9FBF8)
  alpha-D-galactose + ATP = alpha-D-galactose 1-phosphate + ADP + H(+) [RHEA:13553]
Member: UDP-glucose--hexose-1-phosphate uridylyltransferase (EC 2.7.7.12). Genes: galT (FE633_41625, A0A5R9FHW1)
  alpha-D-galactose 1-phosphate + UDP-alpha-D-glucose = alpha-D-glucose 1-phosphate + UDP-alpha-D-galactose [RHEA:13989]
Member: UDP-glucose 4-epimerase (EC 5.1.3.2). Genes: galE (FE633_41620, A0A5R9F9L5), galE (FE633_42520, A0A5R9FCR3), galE (FE633_00155, A0A5R9G4U3)
  UDP-alpha-D-glucose = UDP-alpha-D-galactose [RHEA:22168]
